Pathway: Aminobenzoate degradation - Terribacillus sp. DMT04
KEGG pathway taid00627
Organism: Terribacillus sp. DMT04 (Prokaryotes > Bacteria > Bacilli > Terribacillus)
The steps and any description are KEGG's general ones. This genome's genes are matched to them by orthology.
Class: Metabolism > Xenobiotics biodegradation and metabolism

Reactions
* Benzoyl phosphate => Benzoate. Benzoyl phosphate + H2O <=> Benzoate + Orthophosphate (R01421, EC 3.6.1.7). Catalysed by acylphosphatase: KS242_09095.
* 4-Hydroxy-3-methoxy-benzaldehyde => Vanillate. 4-Hydroxy-3-methoxy-benzaldehyde + NAD+ + H2O <=> Vanillate + NADH + H+ (R05699, EC 1.2.1.67). Catalysed by vanillin dehydrogenase: KS242_01935, KS242_04290.
* Benzamide => Benzoate. Benzamide + H2O <=> Benzoate + Ammonia (R05590, EC 3.5.1.4). Catalysed by amidase: KS242_17185, KS242_14925.
